MapMan bin: Protein biosynthesis > cytosolic ribosome > small subunit (SSU) > SSU processome > UTP11 assembly factor
Species: Ostreococcus lucimarinus
Database: MapMan bin assignment (Mercator4 X4, Ensembl Plants 39)
Identifier: 17.1.2.2.18
Parent bin: Protein biosynthesis > cytosolic ribosome > small subunit (SSU) > SSU processome

Genes assigned to this bin (1):
- OSTLU_32092 (hypothetical protein)
